Lagging strand synthesis

Organism: Corymbia citriodora
Source: Plant Reactome R-CCI-9675885

Inferred computationally, by protein orthology, from the curated rice pathway; names of forms and residue numbers follow that pathway's proteins.

Parent pathway: DNA strand Elongation

Steps in order:

Step 1. Formation of Okazaki fragments
Inputs: Processive complex
Outputs: Processive complex:Okazaki fragment
Compartment: nucleoplasm
Catalyst: DNA polymerase delta tetramer, DNA-directed DNA polymerase activity (EC 2.7.7.7)
Where:
  Processive complex = complex of DNA polymerase delta tetramer, RNA primer:DNA primer:origin duplex:PCNA homotrimer
  DNA polymerase delta tetramer = complex of gene-BT93_I0077, gene-BT93_K1252, gene-BT93_F1431, Ghost homologue of POLD4
  RNA primer:DNA primer:origin duplex:PCNA homotrimer = complex of RNA primer:origin duplex:DNA primer, PCNA homotrimer
  RNA primer:origin duplex:DNA primer = complex of DNA primer, RNA primer:origin duplex:DNA polymerase alpha:primase complex
  RNA primer:origin duplex:DNA polymerase alpha:primase complex = complex of RNA primer, origin of replication, DNA polymerase alpha:primase
  DNA polymerase alpha:primase = complex of gene-BT93_L2647, gene-BT93_B2932, gene-BT93_H3326, Ghost homologue of POLA4
  PCNA homotrimer = complex of 3 gene-BT93_J1094
  Processive complex:Okazaki fragment = complex of Processive complex, Okazaki fragment
Follows, from another pathway: Formation of Processive complex (in Leading strand synthesis)
Leads to: step 2

Step 2. Formation of Flap intermediate
Inputs: Processive complex:Okazaki fragment
Outputs: Processive complex:Okazaki fragment:Flap
Compartment: nucleoplasm
Where:
  Processive complex:Okazaki fragment:Flap = complex of Processive complex:Okazaki fragment, Flap
Leads to: step 3

Step 3. Binding of RPA to the Flap
Inputs: RPA-C + Processive complex:Okazaki fragment:Flap
Outputs: Processive complex:Okazaki fragment:Flap:RPA heterotrimer
Compartment: nucleoplasm
Where:
  RPA-C = complex of gene-BT93_A0476, Ghost homologue of RPA1C, Ghost homologue of RPA2C
  Processive complex:Okazaki fragment:Flap:RPA heterotrimer = complex of Processive complex:Okazaki fragment:Flap, RPA-C

Participating genes (8): gene-BT93_A0476, gene-BT93_B2932, gene-BT93_F1431, gene-BT93_H3326, gene-BT93_I0077, gene-BT93_J1094, gene-BT93_K1252, gene-BT93_L2647